MapMan bin: Coenzyme metabolism > prenylquinone biosynthesis > 4-hydroxybenzoate biosynthesis
Species: Spirodela polyrhiza
Database: MapMan bin assignment (MapMan store resource 545)
Identifier: 7.8.1
Parent bin: Coenzyme metabolism > prenylquinone biosynthesis
Child terms with annotated genes: Coenzyme metabolism > prenylquinone biosynthesis > 4-hydroxybenzoate biosynthesis > p-coumarate:CoA ligase (4CL) (4)

Coenzyme metabolism > prenylquinone biosynthesis > 4-hydroxybenzoate biosynthesis > p-coumarate:CoA ligase (4CL) (4):
spipo10g0010700, spipo12g0053800, spipo5g0006100, spipo5g0067700
